Indole alkaloid biosynthesis in Drosophila persimilis
Subsystem of Path2Models BMID000000141359, a genome-scale metabolic model of Drosophila persimilis. It holds 1 reaction and 1 gene.
The model assigns no subsystems; reactions are grouped by the KEGG pathway of their KEGG reaction, so a group may be only a fragment of its pathway. Arrows are two-way because the pipeline did not curate directions.

reaction | equation | compartment | EC | gene rule | PMID
MNXR3344_i: L-Tryptophan decarboxy-lyase | H(+) + L-tryptophan zwitterion <=> CO(2) + tryptaminium | intracellular | 4.1.1.28 | LOC6598065 [Dper_GL21129] | -